23S rRNA modification in Geomonas paludis RG22

Genome GCF_023221575.1 (Thermodesulfobacteriota); 7 of 12 orthologous groups present.

- RlmH, 23S rRNA pseudoU1915 N3-methylase RlmH (COG1576; EC 2.1.1.177): M1B72_RS01720 (WP_183350076.1, 154 aa)
- RlmK, 23S rRNA G2069 N7-methylase RlmK or C1962 C5-methylase RlmI (COG1092; EC 2.1.1.264): M1B72_RS13735 (WP_248646348.1, 399 aa)
- RlmL, 23S rRNA G2445 N2-methylase RlmL (COG0116; EC 2.1.1.173): M1B72_RS19360 (WP_183345275.1, 374 aa)
- RlmN, 23S rRNA A2503 and tRNA A37 adenine C2-methylase RlmN (COG0820; EC 2.1.1.192): M1B72_RS08175 (WP_248647172.1, 344 aa)
- RlhA, 23S rRNA C2501 and tRNA U34 5'-hydroxylation protein RlhA/YrrN/YrrO (COG0826): M1B72_RS02795 (WP_246405017.1, 764 aa), M1B72_RS04660 (WP_183348435.1, 411 aa), M1B72_RS13795 (WP_248647335.1, 415 aa)
- RluA, 23S rRNA- or tRNA-specific pseudouridine synthase RluA (COG0564; EC 5.4.99.28;EC 5.4.99.29): M1B72_RS02765 (WP_183350396.1, 301 aa), M1B72_RS03665 (WP_248646973.1, 319 aa), M1B72_RS06355 (WP_183349080.1, 293 aa), M1B72_RS17400 (WP_248646639.1, 303 aa)
- YhaM, 23S rRNA maturation 3'-5' exoribonuclease YhaM (COG3481): M1B72_RS08225 (WP_183346619.1, 389 aa)
Not found in this genome: RlmE (COG0293), RlmF (COG3129), RlmJ (COG2961), RlmM (COG2933), MrnC (COG1939)
